N-acetylneuraminate degradation in Actinacidiphila guanduensis

Class: Amino-sugar metabolism. Proteins placed by automatic annotation (unreviewed entries).

Sub-pathway: D-fructose 6-phosphate from N-acetylneuraminate
Step 5 of 5: glucosamine-6-phosphate deaminase (EC 3.5.99.6). Genes: nagB (SAMN05216259_103302, A0A1G9ZVJ1)
  alpha-D-glucosamine 6-phosphate + H2O = beta-D-fructose 6-phosphate + NH4(+) [RHEA:12172]
